Folate biosynthesis - Cynara cardunculus var. scolymus (artichoke)
KEGG pathway ccav00790
Organism: Cynara cardunculus var. scolymus (artichoke) (Eukaryotes > Plants > Eudicots > Daisy family)
Derived from the reference map by orthology, which does not show that the pathway is active here.
Class: Metabolism > Metabolism of cofactors and vitamins

Tetrahydrofolate biosynthesis, GTP => THF (module M00126, complete in this genome):
1. GTP => Formamidopyrimidine nucleoside triphosphate. GTP + H2O <=> Formamidopyrimidine nucleoside triphosphate (R00428, EC 3.5.4.16). Catalysed by GTP cyclohydrolase IA: 112512515, 112518725.
2. Formamidopyrimidine nucleoside triphosphate => 2,5-Diaminopyrimidine nucleoside triphosphate. Formamidopyrimidine nucleoside triphosphate + H2O <=> 2,5-Diaminopyrimidine nucleoside triphosphate + Formate (R05046, EC 3.5.4.16). Catalysed by GTP cyclohydrolase IA: 112512515, 112518725.
3. 2,5-Diaminopyrimidine nucleoside triphosphate <=> 2,5-Diamino-6-(5'-triphosphoryl-3',4'-trihydroxy-2'-oxopentyl)-amino-4-oxopyrimidine (R05048, EC 3.5.4.16). Catalysed by GTP cyclohydrolase IA: 112512515, 112518725.
4. 2,5-Diamino-6-(5'-triphosphoryl-3',4'-trihydroxy-2'-oxopentyl)-amino-4-oxopyrimidine => 7,8-Dihydroneopterin 3'-triphosphate. 7,8-Dihydroneopterin 3'-triphosphate + H2O <=> 2,5-Diamino-6-(5'-triphosphoryl-3',4'-trihydroxy-2'-oxopentyl)-amino-4-oxopyrimidine (R04639, EC 3.5.4.16). Catalysed by GTP cyclohydrolase IA: 112512515, 112518725.
5. 7,8-Dihydroneopterin 3'-triphosphate => Dihydroneopterin phosphate. Reaction R04638. No gene is listed for this step.
6. Dihydroneopterin phosphate => 7,8-Dihydroneopterin. Reaction R04621. No gene is listed for this step.
- Alternative to steps 5-6: 7,8-Dihydroneopterin 3'-triphosphate => 7,8-Dihydroneopterin. 7,8-Dihydroneopterin 3'-triphosphate + 3 H2O <=> 7,8-Dihydroneopterin + 3 Orthophosphate (R04620, EC 3.1.3.1). Catalysed by alkaline phosphatase D: 112525467.
7. 7,8-Dihydroneopterin => 6-(Hydroxymethyl)-7,8-dihydropterin. 7,8-Dihydroneopterin <=> Glycolaldehyde + 6-(Hydroxymethyl)-7,8-dihydropterin (R03504, EC 4.1.2.25). Catalysed by 7,8-dihydroneopterin aldolase/epimerase/oxygenase: 112521203.
8. 6-(Hydroxymethyl)-7,8-dihydropterin => 6-Hydroxymethyl-7,8-dihydropterin diphosphate. ATP + 6-(Hydroxymethyl)-7,8-dihydropterin <=> AMP + 6-Hydroxymethyl-7,8-dihydropterin diphosphate (R03503, EC 2.7.6.3). Catalysed by 2-amino-4-hydroxy-6-hydroxymethyldihydropteridine diphosphokinase / dihydropteroate synthase: 112527889.
9. From the product of step 7: 6-(Hydroxymethyl)-7,8-dihydropterin => Dihydropteroate. 6-(Hydroxymethyl)-7,8-dihydropterin + 4-Aminobenzoate <=> Dihydropteroate + H2O (R03066, EC 2.5.1.15). Catalysed by 2-amino-4-hydroxy-6-hydroxymethyldihydropteridine diphosphokinase / dihydropteroate synthase: 112527889.
10. From the product of step 8: 6-Hydroxymethyl-7,8-dihydropterin diphosphate => Dihydropteroate. 6-Hydroxymethyl-7,8-dihydropterin diphosphate + 4-Aminobenzoate <=> Diphosphate + Dihydropteroate (R03067, EC 2.5.1.15). Catalysed by 2-amino-4-hydroxy-6-hydroxymethyldihydropteridine diphosphokinase / dihydropteroate synthase: 112527889.
11. Dihydropteroate => Dihydrofolate. ATP + Dihydropteroate + L-Glutamate <=> ADP + Orthophosphate + Dihydrofolate (R02237, EC 6.3.2.12, 6.3.2.17). Catalysed by folylpolyglutamate synthase: 112514304, 112517670; dihydrofolate synthase: 112525652.
12. Dihydrofolate <=> Tetrahydrofolate. Tetrahydrofolate + NAD+ <=> Dihydrofolate + NADH + H+ (R00936, EC 1.5.1.3). Catalysed by dihydrofolate reductase / thymidylate synthase: 112500613, 112516607. Alternatively: Tetrahydrofolate + NADP+ <=> Dihydrofolate + NADPH + H+ (R00939, EC 1.5.1.3). Catalysed by dihydrofolate reductase / thymidylate synthase: 112500613, 112516607.

Molybdenum cofactor biosynthesis, GTP => molybdenum cofactor (module M00880, complete in this genome):
1. GTP => (8S)-3',8-Cyclo-7,8-dihydroguanosine 5'-triphosphate. GTP + S-Adenosyl-L-methionine + Reduced acceptor <=> (8S)-3',8-Cyclo-7,8-dihydroguanosine 5'-triphosphate + 5'-Deoxyadenosine + L-Methionine + Acceptor (R09394, EC 4.1.99.22). Catalysed by GTP 3',8-cyclase: 112503092.
2. (8S)-3',8-Cyclo-7,8-dihydroguanosine 5'-triphosphate => Precursor Z. (8S)-3',8-Cyclo-7,8-dihydroguanosine 5'-triphosphate + H2O <=> Precursor Z + Diphosphate (R11372, EC 4.6.1.17). Catalysed by cyclic pyranopterin monophosphate synthase: 112526728.
3. Precursor Z => Molybdopterin. Precursor Z + 2 Thiocarboxy-[sulfur-carrier protein] <=> Molybdopterin + 2 Sulfur-carrier protein (R09395, EC 2.8.1.12). Catalysed by molybdopterin synthase catalytic subunit: 112525647.
4. Molybdopterin => Adenylated molybdopterin. ATP + Molybdopterin <=> Diphosphate + Adenylated molybdopterin (R09726, EC 2.7.7.75). Catalysed by gephyrin: 112505318.
5. Adenylated molybdopterin => Molybdoenzyme molybdenum cofactor. Adenylated molybdopterin + Molybdate <=> Molybdoenzyme molybdenum cofactor + AMP + H2O (R09735, EC 2.10.1.1). Catalysed by gephyrin: 112505318.

Further reactions:
- GTP => 2,5-Diamino-6-(5-phospho-D-ribosylamino)pyrimidin-4(3H)-one. GTP + 4 H2O <=> Formate + 2,5-Diamino-6-(5-phospho-D-ribosylamino)pyrimidin-4(3H)-one + 2 Orthophosphate (R00425, EC 3.5.4.25). Catalysed by 3,4-dihydroxy 2-butanone 4-phosphate synthase / GTP cyclohydrolase II: LOC112501005 (112501005), LOC112513104 (112513104), LOC112517205 (112517205).
- 7,8-Dihydroneopterin => 7,8-Dihydroxanthopterin. 7,8-Dihydroneopterin + Oxygen <=> 7,8-Dihydroxanthopterin + Formate + Glycolaldehyde (R11037, EC 1.13.11.81). Catalysed by 7,8-dihydroneopterin aldolase/epimerase/oxygenase: 112521203.
- 7,8-Dihydroneopterin <=> 7,8-Dihydromonapterin (R11073, EC 5.1.99.8). Catalysed by 7,8-dihydroneopterin aldolase/epimerase/oxygenase: 112521203.
- Dihydrofolate <=> Folate. Dihydrofolate + NAD+ <=> Folate + NADH + H+ (R02235, EC 1.5.1.3). Catalysed by dihydrofolate reductase / thymidylate synthase: 112500613, 112516607.
- Folate => Tetrahydrofolate. Tetrahydrofolate + 2 NAD+ <=> Folate + 2 NADH + 2 H+ (R00937, EC 1.5.1.3). Catalysed by dihydrofolate reductase / thymidylate synthase: 112500613, 112516607.
- Tetrahydrofolate <=> THF-L-glutamate. ATP + Tetrahydrofolate + L-Glutamate <=> ADP + Orthophosphate + THF-L-glutamate (R00942, EC 6.3.2.17). Catalysed by folylpolyglutamate synthase: 112514304, 112517670.
- Folate => Tetrahydrofolate. Tetrahydrofolate + 2 NADP+ <=> Folate + 2 NADPH + 2 H+ (R00940, EC 1.5.1.3). Catalysed by dihydrofolate reductase / thymidylate synthase: 112500613, 112516607.
- Dihydrofolate <=> Folate. Dihydrofolate + NADP+ <=> Folate + NADPH + H+ (R02236, EC 1.5.1.3). Catalysed by dihydrofolate reductase / thymidylate synthase: 112500613, 112516607.
- 6-Pyruvoyltetrahydropterin => 6-Lactoyl-5,6,7,8-tetrahydropterin. 6-Lactoyl-5,6,7,8-tetrahydropterin + NADP+ <=> 6-Pyruvoyltetrahydropterin + NADPH + H+ (R04285, EC 1.1.1.184). Catalysed by carbonyl reductase 1: 112511454, 112510112, 112514227, 112519910.
- 4a-Hydroxytetrahydrobiopterin => Dihydrobiopterin. 4a-Hydroxytetrahydrobiopterin <=> Dihydrobiopterin + H2O (R04734, EC 4.2.1.96). Catalysed by 4a-hydroxytetrahydrobiopterin dehydratase: 112519081, 112516503.
- Sepiapterin => 7,8-Dihydrobiopterin. 7,8-Dihydrobiopterin + NADP+ <=> Sepiapterin + NADPH + H+ (R02975, EC 1.1.1.184). Catalysed by carbonyl reductase 1: 112511454, 112510112, 112514227, 112519910.
- Molybdoenzyme molybdenum cofactor => Thio-molybdenum cofactor. Molybdoenzyme molybdenum cofactor + L-Cysteine + Reduced acceptor + H+ <=> Thio-molybdenum cofactor + L-Alanine + H2O + Acceptor (R11583, EC 2.8.1.9). Catalysed by molybdenum cofactor sulfurtransferase: 112506408.
- Chorismate => 4-Amino-4-deoxychorismate. Chorismate + L-Glutamine <=> 4-Amino-4-deoxychorismate + L-Glutamate (R01716, EC 2.6.1.85). Catalysed by para-aminobenzoate synthetase: 112515755.
- 4-Amino-4-deoxychorismate => 4-Aminobenzoate. 4-Amino-4-deoxychorismate <=> 4-Aminobenzoate + Pyruvate (R05553, EC 4.1.3.38). Catalysed by 4-amino-4-deoxychorismate lyase: 112502637, 112507191.
- THF-polyglutamate <=> THF-polyglutamate. ATP + THF-polyglutamate(n) + L-Glutamate <=> ADP + Orthophosphate + THF-polyglutamate(n+1) (R04241, EC 6.3.2.17). Catalysed by folylpolyglutamate synthase: 112514304, 112517670.
- THF-polyglutamate => Tetrahydrofolate. THF-polyglutamate + (n-1) H2O <=> Tetrahydrofolate + (n-1) L-Glutamate (R04242, EC 3.4.19.9). Catalysed by gamma-glutamyl hydrolase: LOC112506641 (112506641), LOC112500606 (112500606).

Compounds on the reference map, across all species:
GTP; Tetrahydrofolate; 5-Phospho-alpha-D-ribose 1-diphosphate; 4-Hydroxybenzoate; Chorismate; Glycolaldehyde; Dihydrobiopterin; Tetrahydrobiopterin; Dihydrofolate; Folate; 4-Aminobenzoate; Sepiapterin; Dihydropteroate; 5,6,7,8-Tetrahydromethanopterin; 6-(Hydroxymethyl)-7,8-dihydropterin; 2,5-Diamino-6-(5-phospho-D-ribosylamino)pyrimidin-4(3H)-one; Pyrimidodiazepine; 7,8-Dihydrobiopterin; THF-polyglutamate; 6-Pyruvoyltetrahydropterin; 6-Lactoyl-5,6,7,8-tetrahydropterin; 6-Hydroxymethyl-7,8-dihydropterin diphosphate; 7,8-Dihydroneopterin; 7,8-Dihydroneopterin 3'-triphosphate; Formamidopyrimidine nucleoside triphosphate; 2,5-Diaminopyrimidine nucleoside triphosphate; Molybdopterin; Dihydroneopterin phosphate; Neopterin; 7,8-Dihydromethanopterin; 2,5-Diamino-6-(5'-triphosphoryl-3',4'-trihydroxy-2'-oxopentyl)-amino-4-oxopyrimidine; Biopterin; THF-L-glutamate; 4-Amino-4-deoxychorismate; 4a-Hydroxytetrahydrobiopterin; 7-Cyano-7-carbaguanine; 7-Aminomethyl-7-carbaguanine; Molybdoenzyme molybdenum cofactor; Precursor Z; Tetrahydrosarcinapterin; Adenylated molybdopterin; Guanylyl molybdenum cofactor; 6-Carboxy-5,6,7,8-tetrahydropterin; 7-Carboxy-7-carbaguanine; L-threo-Tetrahydrobiopterin; 4-(beta-D-Ribofuranosyl)aniline 5'-phosphate; N-[(7,8-Dihydropterin-6-yl)methyl]-4-(beta-D-ribofuranosyl)aniline 5'-phosphate; 7,8-Dihydroneopterin 2'-phosphate; 7,8-Dihydroneopterin 2',3'-cyclic phosphate; 5,6,7,8-Tetrahydromonapterin; 7,8-Dihydromonapterin; 7,8-Dihydroxanthopterin; 7,8-Dihydromonapterin 3'-triphosphate; 4-(beta-D-Ribofuranosyl)phenol 5'-phosphate; (8S)-3',8-Cyclo-7,8-dihydroguanosine 5'-triphosphate; Cytidylyl molybdenum cofactor; Thio-molybdenum cofactor; 6-(1'-Hydroxy-2'-oxopropyl)-tetrahydropterin

Modules complete in this genome:
- Tetrahydrofolate biosynthesis, GTP => THF (M00126)
- Molybdenum cofactor biosynthesis, GTP => molybdenum cofactor (M00880)

Related pathways:
- Purine metabolism; Phenylalanine, tyrosine and tryptophan biosynthesis; One carbon pool by folate
